# Base excision repair - Hymenobacter jejuensis
KEGG pathway hyj03410
Organism: Hymenobacter jejuensis (Prokaryotes > Bacteria > Bacteroidota > Hymenobacter)
The steps and any description are KEGG's general ones. This genome's genes are matched to them by orthology.
Class: Genetic Information Processing > Replication and repair

Genes
nth (FHG12_06065): endonuclease III [K10773; EC 3.2.2.-, 4.2.99.18]
FHG12_04555: Fe-S cluster assembly protein HesB [K10773; EC 3.2.2.-, 4.2.99.18]
FHG12_12770: endonuclease III [K10773; EC 3.2.2.-, 4.2.99.18]
FHG12_14105: uracil-DNA glycosylase [K03648; EC 3.2.2.27]
mutY (FHG12_06100): A/G-specific adenine glycosylase [K03575; EC 3.2.2.31]
FHG12_11545: DNA-3-methyladenine glycosylase [K03652; EC 3.2.2.21]
mutM (FHG12_16190): DNA-formamidopyrimidine glycosylase [K10563; EC 3.2.2.23, 4.2.99.18]
FHG12_15110: DNA-3-methyladenine glycosylase 2 family protein [K01247; EC 3.2.2.21]
xth (FHG12_08210): exodeoxyribonuclease III [K01142; EC 3.1.11.2]
polA (FHG12_06840): DNA polymerase I [K02335; EC 2.7.7.7]
recJ (FHG12_08030): single-stranded-DNA-specific exonuclease RecJ [K07462; EC 3.1.-.-]
FHG12_08275: DHH family phosphoesterase [K07462; EC 3.1.-.-]
ligA (FHG12_19350): NAD-dependent DNA ligase LigA [K01972; EC 6.5.1.2]
